Organism: Pseudomonas batumici. Proteins placed by automatic annotation (unreviewed entries).

Sub-pathway: 5-aminolevulinate from L-glutamyl-tRNA(Glu)
Step 1 of 2: glutamyl-tRNA reductase (EC 1.2.1.70). Genes: hemA (UCMB321_0920, A0A0C2I7V7)
  (S)-4-amino-5-oxopentanoate + tRNA(Glu) + NADP(+) = L-glutamyl-tRNA(Glu) + NADPH + H(+) [RHEA:12344]
Step 2 of 2: glutamate-1-semialdehyde 2,1-aminomutase (EC 5.4.3.8). Genes: hemL (UCMB321_4794, A0A0C2I907)
  (S)-4-amino-5-oxopentanoate = 5-aminolevulinate [RHEA:14265]

Sub-pathway: coproporphyrinogen-III from 5-aminolevulinate
Step 1 of 4: porphobilinogen synthase (EC 4.2.1.24). Genes: UCMB321_5293 (A0A0C2I1Z8), UCMB321_2352 (A0A0C2IAH6)
  2 5-aminolevulinate = porphobilinogen + 2 H2O + H(+) [RHEA:24064]
Step 2 of 4: hydroxymethylbilane synthase (EC 2.5.1.61). Genes: hemC (UCMB321_5312, A0A0C2E5D4)
  4 porphobilinogen + H2O = hydroxymethylbilane + 4 NH4(+) [RHEA:13185]
Step 3 of 4: uroporphyrinogen-III synthase (EC 4.2.1.75). Genes: UCMB321_5311 (A0A0C2EQX1)
  hydroxymethylbilane = uroporphyrinogen III + H2O [RHEA:18965]
Step 4 of 4: uroporphyrinogen decarboxylase (EC 4.1.1.37). Genes: hemE (UCMB321_0553, A0A0C2EI79)
  uroporphyrinogen III + 4 H(+) = coproporphyrinogen III + 4 CO2 [RHEA:19865]

Sub-pathway: protoporphyrinogen-IX from coproporphyrinogen-III (AdoMet route)
Step 1 of 1: coproporphyrinogen dehydrogenase (EC 1.3.98.3). Genes: UCMB321_1238 (A0A0C2ID88)
  coproporphyrinogen III + 2 S-adenosyl-L-methionine = protoporphyrinogen IX + 2 5'-deoxyadenosine + 2 L-methionine + 2 CO2 [RHEA:15425]

Sub-pathway: protoporphyrinogen-IX from coproporphyrinogen-III (O2 route)
Step 1 of 1: coproporphyrinogen oxidase (EC 1.3.3.3). Genes: hemF (UCMB321_0085, A0A0C2IMJ5)
  coproporphyrinogen III + O2 + 2 H(+) = protoporphyrinogen IX + 2 CO2 + 2 H2O [RHEA:18257]

Sub-pathway: protoporphyrin-IX from protoporphyrinogen-IX
Step 1 of 1. Genes: UCMB321_1406 (A0A0C2I6B1)
  protoporphyrinogen IX + 3 A = protoporphyrin IX + 3 AH2 [RHEA:62000]

Pathway: protoporphyrin-IX biosynthesis (porphyrin-containing compound metabolism) in Pseudomonas batumici.
